Organism: Paragonimus heterotremus. Proteins placed by automatic annotation (unreviewed entries).

Other members. Genes: PHET_03697 (A0A8J4WIW4)

Pathway: heparin biosynthesis (glycan metabolism) in Paragonimus heterotremus.
